Organism: Danio rerio

Receptors in cell-cell communication lists:
- bsg: listed by ConnectomeDB2025; inferred from the human pair; PMID 22631225

Ligand: ppiab